A KEGG organism pathway
Organism: Neisseria animaloris (Prokaryotes > Bacteria > Betaproteobacteria > Neisseria)
Projected from a reference pathway through KEGG orthologs, so not all of it need apply to this organism.

[Reactions]
  1-Acyl-sn-glycerol 3-phosphate => Phosphatidate. Phosphatidate + CoA <=> 1-Acyl-sn-glycerol 3-phosphate + Acyl-CoA (R02241, EC 2.3.1.51). Catalysed by 1-acyl-sn-glycerol-3-phosphate acyltransferase: plsC_1 (NCTC12227_01423), plsC_2 (NCTC12227_01559).
  Acyl phosphate + sn-Glycerol 3-phosphate => 1-Acyl-sn-glycerol 3-phosphate. Acyl phosphate + sn-Glycerol 3-phosphate <=> 1-Acyl-sn-glycerol 3-phosphate + Orthophosphate (R12241, EC 2.3.1.275). Catalysed by acyl phosphate:glycerol-3-phosphate acyltransferase: plsY (NCTC12227_00613).
  1,2-Diacyl-sn-glycerol => Phosphatidate. ATP + 1,2-Diacyl-sn-glycerol <=> ADP + Phosphatidate (R02240, EC 2.7.1.107). Catalysed by diacylglycerol kinase (ATP): dgkA_1 (NCTC12227_00703), dgkA_2 (NCTC12227_00704).
  Glycerol <=> Glycerone. Glycerol + NAD+ <=> Glycerone + NADH + H+ (R01034, EC 1.1.1.6). Catalysed by glycerol dehydrogenase: gldA (NCTC12227_00685).
  D-Glyceraldehyde <=> D-Glycerate. D-Glyceraldehyde + NAD+ + H2O <=> D-Glycerate + NADH + H+ (R01752, EC 1.2.1.3). Catalysed by aldehyde dehydrogenase (NAD+): aldA_1 (NCTC12227_01222).
  D-Glycerate => 2-Phospho-D-glycerate. D-Glycerate + ATP <=> 2-Phospho-D-glycerate + ADP (R08572, EC 2.7.1.165). Catalysed by glycerate 2-kinase: glxK (NCTC12227_00953).
  Acyl-[acyl-carrier protein] => Acyl phosphate. Acyl-[acyl-carrier protein] + Orthophosphate <=> Acyl phosphate + Acyl-carrier protein (R12240, EC 2.3.1.274). Catalysed by phosphate acyltransferase: plsX (NCTC12227_00282).

Name of this pathway: Glycerolipid metabolism - Neisseria animaloris
KEGG pathway nani00561
Class: Metabolism > Lipid metabolism
